Organism: Homo sapiens

Components:
1. CLCA1 (Calcium-activated chloride channel regulator 1, UniProt A8K7I4)
2. CLCA4 (Calcium-activated chloride channel regulator 4, UniProt Q14CN2)

hu.MAP: huMAP3_04473.1
Evidence: machine learning method evidence used in automatic assertion (ECO:0008004)

Complex: Predicted complex CLCA1-CLCA4
Complex Portal accession: CPX-25156